Aeromonas_bestiarum_S24_bc24__testmultiplegenomes_RAST_fbamodel_SEED_model (TheMEMOLab/SalmonMicrobialGenomeAtlas_SMGA): superpathway of chorismate metabolism
Organism: Aeromonas bestiarum
5 reactions and 4 genes.
The model file names no subsystems; reactions are grouped by the subsystem or pathway that their identifiers have in BiGG, VMH, KEGG or MetaCyc, so a group may be only a fragment of its pathway.

1. 1,4-dihydroxy-2-naphthoate octaprenyltransferase (rxn08333_c0), EC 2.5.1.74
   1-4-Dihydroxy-2-naphthoate + Farnesylfarnesylgeraniol → CO2 + PPi + 2-Demethylmenaquinol 8  (cytosol_0)
   Genes: Aeromonas_bestiarum_S24_bc24__testmultiplegenomes.RAST.CDS.163

2. S-adenosylmethione:2-demthylmenaquinole methyltransferase (menaquinone 8) (rxn08130_c0), EC 2.1.1.163
   S-Adenosyl-L-methionine + 2-Demethylmenaquinol 8 ⇌ S-Adenosyl-homocysteine + H+ + Menaquinol 8  (cytosol_0)
   Genes: Aeromonas_bestiarum_S24_bc24__testmultiplegenomes.RAST.CDS.667

3. 5 demethylubiquinone 8 methyltransferase (rxn08353_c0), EC 2.1.1.64
   S-Adenosyl-L-methionine + 2-Octaprenyl-3-methyl-5-hydroxy-6-methoxy-1,4-benzoquinol ⇌ S-Adenosyl-homocysteine + H+ + Ubiquinol-8  (cytosol_0)
   Genes: Aeromonas_bestiarum_S24_bc24__testmultiplegenomes.RAST.CDS.2797

4. 2-Octaprenyl-6-methoxy-benzoquinol methylase (rxn09039_c0), EC 2.1.1.201
   S-Adenosyl-L-methionine + 2-Octaprenyl-6-methoxy-1,4-benzoquinol ⇌ S-Adenosyl-homocysteine + H+ + 2-Octaprenyl3-methyl-6-methoxy- 1,4-benzoquinol  (cytosol_0)
   Genes: Aeromonas_bestiarum_S24_bc24__testmultiplegenomes.RAST.CDS.667

5. GTP 7,8-8,9-dihydrolase (rxn00299_c0), EC 3.5.4.16
   H2O + GTP → Formate + H+ + 7,8-Dihydroneopterin 3'-triphosphate  (cytosol_0)
   Genes: Aeromonas_bestiarum_S24_bc24__testmultiplegenomes.RAST.CDS.3461

Genes: Aeromonas_bestiarum_S24_bc24__testmultiplegenomes.RAST.CDS.163, Aeromonas_bestiarum_S24_bc24__testmultiplegenomes.RAST.CDS.2797, Aeromonas_bestiarum_S24_bc24__testmultiplegenomes.RAST.CDS.3461, Aeromonas_bestiarum_S24_bc24__testmultiplegenomes.RAST.CDS.667